CDP-diacylglycerol degradation in Lonsdalea quercina

Class: Phospholipid metabolism. Proteins placed by automatic annotation (unreviewed entries).

Sub-pathway: phosphatidate from CDP-diacylglycerol
Step 1 of 1: CDP-diacylglycerol diphosphatase (EC 3.6.1.26). Genes: SAMN02982996_01104 (A0A1H3Z956)
  a CDP-1,2-diacyl-sn-glycerol + H2O = a 1,2-diacyl-sn-glycero-3-phosphate + CMP + 2 H(+) [RHEA:15221]
